EMBL GEMs Paraburkholderia megapolitana LMG 23650: Transport, Inner Membrane (part 2 of 2)
Organism: Paraburkholderia megapolitana LMG 23650
185 reactions and 176 genes.
The model file names no subsystems; reactions are grouped by the subsystem or pathway that their identifiers have in BiGG, VMH, KEGG or MetaCyc, so a group may be only a fragment of its pathway.

99. Malate transport via proton symport (2 H) (periplasm)
   2 H+ [periplasm] + L-Malate [periplasm] → 2 H+ [cytosol] + L-Malate [cytosol]
   Genes: WP_091010878.1

100. Maltose transport via ABC system (periplasm), EC 3.6.3.19
   ATP [cytosol] + H2O [cytosol] + Maltose [periplasm] → ADP [cytosol] + H+ [cytosol] + Maltose [cytosol] + Phosphate [cytosol]

101. Maltohexaose transport via ABC system (periplasm)
   ATP [cytosol] + H2O [cytosol] + Maltohexaose [periplasm] → ADP [cytosol] + H+ [cytosol] + Maltohexaose [cytosol] + Phosphate [cytosol]

102. Methanol reversible transport via diffusion (periplasm)
   Methanol [periplasm] ⇌ Methanol [cytosol]
   Genes: none (spontaneous)

103. Manganese (Mn+2) transport in via proton symport (periplasm)
   H+ [periplasm] + Mn2+ [periplasm] → H+ [cytosol] + Mn2+ [cytosol]
   Genes: WP_091011108.1 or WP_091012019.1

104. Methanesulfonate transport via ABC system (periplasm)
   ATP [cytosol] + H2O [cytosol] + Methanesulfonate [periplasm] → ADP [cytosol] + H+ [cytosol] + Methanesulfonate [cytosol] + Phosphate [cytosol]
   Genes: (WP_091006720.1 and WP_091008739.1 and WP_091016307.1) or (WP_091006720.1 and WP_091010229.1 and WP_091016307.1) or (WP_091006720.1 and WP_091010241.1 and WP_091016307.1) or (WP_091006724.1 and WP_091010231.1 and WP_091020489.1) or (WP_091009426.1 and WP_091009429.1 and WP_091009433.1)

105. Oxaloacetate transport via proton symport 2 H  periplasm
   2 H+ [periplasm] + Oxaloacetate [periplasm] → 2 H+ [cytosol] + Oxaloacetate [cytosol]
   Genes: WP_091010878.1 or WP_091019044.1

106. Ornithine transport via ABC system (periplasm), EC 3.6.3.21
   ATP [cytosol] + H2O [cytosol] + Ornithine [periplasm] → ADP [cytosol] + H+ [cytosol] + Ornithine [cytosol] + Phosphate [cytosol]
   Genes: (WP_091018634.1 and WP_091018637.1 and WP_091018639.1) or (WP_091007845.1 and WP_091018637.1 and WP_091018899.1 and WP_091019174.1) or (WP_091012280.1 and WP_091017715.1 and WP_091017717.1 and WP_091018899.1)

107. Orotate transport via proton symport (2 H) (periplasm)
   2 H+ [periplasm] + Orotate [periplasm] → 2 H+ [cytosol] + Orotate [cytosol]
   Genes: WP_091010878.1

108. Oxalate:Formate antiporter (periplasm)
   Formate [cytosol] + Oxalate [periplasm] ⇌ Oxalate [cytosol] + Formate [periplasm]
   Genes: WP_091020634.1

109. Phosphatidate transport via ABC system (n-C12:0, periplasm)
   ATP [cytosol] + H2O [cytosol] + 1,2-didodecanoyl-sn-glycerol 3-phosphate [cytosol] → ADP [cytosol] + H+ [cytosol] + Phosphate [cytosol] + 1,2-didodecanoyl-sn-glycerol 3-phosphate [periplasm]
   Genes: WP_091016850.1 or WP_091018460.1

110. Phosphatidate transport via ABC system (n-C14:0, periplasm)
   ATP [cytosol] + H2O [cytosol] + 1,2-ditetradecanoyl-sn-glycerol 3-phosphate [cytosol] → ADP [cytosol] + H+ [cytosol] + Phosphate [cytosol] + 1,2-ditetradecanoyl-sn-glycerol 3-phosphate [periplasm]
   Genes: WP_091016850.1 or WP_091018460.1

111. Phosphatidate transport via ABC system (n-C14:1, periplasm)
   ATP [cytosol] + H2O [cytosol] + 1,2-ditetradec-7-enoyl-sn-glycerol 3-phosphate [cytosol] → ADP [cytosol] + H+ [cytosol] + Phosphate [cytosol] + 1,2-ditetradec-7-enoyl-sn-glycerol 3-phosphate [periplasm]
   Genes: WP_091016850.1 or WP_091018460.1

112. Phosphatidate transport via ABC system (n-C16:0, periplasm)
   ATP [cytosol] + H2O [cytosol] + 1,2-dihexadecanoyl-sn-glycerol 3-phosphate [cytosol] → ADP [cytosol] + H+ [cytosol] + Phosphate [cytosol] + 1,2-dihexadecanoyl-sn-glycerol 3-phosphate [periplasm]
   Genes: WP_091016850.1 or WP_091018460.1

113. Phosphatidate transport via ABC system (n-C16:1, periplasm)
   ATP [cytosol] + H2O [cytosol] + 1,2-dihexadec-9-enoyl-sn-glycerol 3-phosphate [cytosol] → ADP [cytosol] + H+ [cytosol] + Phosphate [cytosol] + 1,2-dihexadec-9-enoyl-sn-glycerol 3-phosphate [periplasm]
   Genes: WP_091016850.1 or WP_091018460.1

114. Phosphatidate transport via ABC system (n-C18:0, periplasm)
   ATP [cytosol] + H2O [cytosol] + 1,2-dioctadecanoyl-sn-glycerol 3-phosphate [cytosol] → ADP [cytosol] + H+ [cytosol] + Phosphate [cytosol] + 1,2-dioctadecanoyl-sn-glycerol 3-phosphate [periplasm]
   Genes: WP_091016850.1 or WP_091018460.1

115. Phosphatidate transport via ABC system (n-C18:1, periplasm)
   ATP [cytosol] + H2O [cytosol] + 1,2-dioctadec-11-enoyl-sn-glycerol 3-phosphate [cytosol] → ADP [cytosol] + H+ [cytosol] + Phosphate [cytosol] + 1,2-dioctadec-11-enoyl-sn-glycerol 3-phosphate [periplasm]
   Genes: WP_091016850.1 or WP_091018460.1

116. Phenylacetic acid transport via sodium symport MSF
   Sodium [periplasm] + Phenylacetic acid [periplasm] ⇌ Sodium [cytosol] + Phenylacetic acid [cytosol]

117. Phosphatidylethanolamine transport via ABC system (n-C12:0, periplasm)
   ATP [cytosol] + H2O [cytosol] + Phosphatidylethanolamine (didodecanoyl, n-C12:0) [cytosol] → ADP [cytosol] + H+ [cytosol] + Phosphate [cytosol] + Phosphatidylethanolamine (didodecanoyl, n-C12:0) [periplasm]
   Genes: WP_091016850.1 or WP_091017857.1 or WP_091018460.1

118. Phosphatidylethanolamine transport via ABC system (n-C14:0, periplasm)
   ATP [cytosol] + H2O [cytosol] + Phosphatidylethanolamine (ditetradecanoyl, n-C14:0) [cytosol] → ADP [cytosol] + H+ [cytosol] + Phosphate [cytosol] + Phosphatidylethanolamine (ditetradecanoyl, n-C14:0) [periplasm]
   Genes: WP_091016850.1 or WP_091018460.1

119. Phosphatidylethanolamine transport via ABC system (n-C14:1, periplasm)
   ATP [cytosol] + H2O [cytosol] + Phosphatidylethanolamine (ditetradec-7-enoyl, n-C14:1) [cytosol] → ADP [cytosol] + H+ [cytosol] + Phosphate [cytosol] + Phosphatidylethanolamine (ditetradec-7-enoyl, n-C14:1) [periplasm]
   Genes: WP_091016850.1 or WP_091018460.1

120. Phosphatidylethanolamine transport via ABC system (n-C16:0, periplasm)
   ATP [cytosol] + H2O [cytosol] + Phosphatidylethanolamine (dihexadecanoyl, n-C16:0) [cytosol] → ADP [cytosol] + H+ [cytosol] + Phosphate [cytosol] + Phosphatidylethanolamine (dihexadecanoyl, n-C16:0) [periplasm]
   Genes: WP_091016850.1 or WP_091017857.1 or WP_091018460.1

121. Phosphatidylethanolamine transport via ABC system (n-C16:1, periplasm)
   ATP [cytosol] + H2O [cytosol] + Phosphatidylethanolamine (dihexadec-9enoyl, n-C16:1) [cytosol] → ADP [cytosol] + H+ [cytosol] + Phosphate [cytosol] + Phosphatidylethanolamine (dihexadec-9enoyl, n-C16:1) [periplasm]
   Genes: WP_091016850.1 or WP_091017857.1 or WP_091018460.1

122. Phosphatidylethanolamine transport via ABC system (n-C18:0, periplasm)
   ATP [cytosol] + H2O [cytosol] + Phosphatidylethanolamine (dioctadecanoyl, n-C18:0) [cytosol] → ADP [cytosol] + H+ [cytosol] + Phosphate [cytosol] + Phosphatidylethanolamine (dioctadecanoyl, n-C18:0) [periplasm]
   Genes: WP_091016850.1 or WP_091017857.1 or WP_091018460.1

123. Phosphatidylethanolamine transport via ABC system (n-C18:1, periplasm)
   ATP [cytosol] + H2O [cytosol] + Phosphatidylethanolamine (dioctadec-11-enoyl, n-C18:1) [cytosol] → ADP [cytosol] + H+ [cytosol] + Phosphate [cytosol] + Phosphatidylethanolamine (dioctadec-11-enoyl, n-C18:1) [periplasm]
   Genes: WP_091016850.1 or WP_091017857.1 or WP_091018460.1

124. Phosphatidylglycerol transport via ABC system (n-C12:0, periplasm)
   ATP [cytosol] + H2O [cytosol] + Phosphatidylglycerol (didodecanoyl, n-C12:0) [cytosol] → ADP [cytosol] + H+ [cytosol] + Phosphate [cytosol] + Phosphatidylglycerol (didodecanoyl, n-C12:0) [periplasm]
   Genes: WP_091016850.1 or WP_091018460.1

125. Phosphatidylglycerol transport via ABC system (n-C14:0, periplasm)
   ATP [cytosol] + H2O [cytosol] + Phosphatidylglycerol (ditetradecanoyl, n-C14:0) [cytosol] → ADP [cytosol] + H+ [cytosol] + Phosphate [cytosol] + Phosphatidylglycerol (ditetradecanoyl, n-C14:0) [periplasm]
   Genes: WP_091016850.1 or WP_091018460.1

126. Phosphatidylglycerol transport via ABC system (n-C14:1, periplasm)
   ATP [cytosol] + H2O [cytosol] + Phosphatidylglycerol (ditetradec-7-enoyl, n-C14:1) [cytosol] → ADP [cytosol] + H+ [cytosol] + Phosphate [cytosol] + Phosphatidylglycerol (ditetradec-7-enoyl, n-C14:1) [periplasm]
   Genes: WP_091016850.1 or WP_091018460.1

127. Phosphatidylglycerol transport via ABC system (n-C16:0, periplasm)
   ATP [cytosol] + H2O [cytosol] + Phosphatidylglycerol (dihexadecanoyl, n-C16:0) [cytosol] → ADP [cytosol] + H+ [cytosol] + Phosphate [cytosol] + Phosphatidylglycerol (dihexadecanoyl, n-C16:0) [periplasm]
   Genes: WP_091016850.1 or WP_091018460.1

128. Phosphatidylglycerol transport via ABC system (n-C16:1, periplasm)
   ATP [cytosol] + H2O [cytosol] + Phosphatidylglycerol (dihexadec-9-enoyl, n-C16:1) [cytosol] → ADP [cytosol] + H+ [cytosol] + Phosphate [cytosol] + Phosphatidylglycerol (dihexadec-9-enoyl, n-C16:1) [periplasm]
   Genes: WP_091016850.1 or WP_091018460.1

129. Phosphatidylglycerol transport via ABC system (n-C18:0, periplasm)
   ATP [cytosol] + H2O [cytosol] + Phosphatidylglycerol (dioctadecanoyl, n-C18:0) [cytosol] → ADP [cytosol] + H+ [cytosol] + Phosphate [cytosol] + Phosphatidylglycerol (dioctadecanoyl, n-C18:0) [periplasm]
   Genes: WP_091016850.1 or WP_091018460.1

130. Phosphatidylglycerol transport via ABC system (n-C18:1, periplasm)
   ATP [cytosol] + H2O [cytosol] + Phosphatidylglycerol (dioctadec-11-enoyl, n-C18:1) [cytosol] → ADP [cytosol] + H+ [cytosol] + Phosphate [cytosol] + Phosphatidylglycerol (dioctadec-11-enoyl, n-C18:1) [periplasm]
   Genes: WP_091016850.1 or WP_091018460.1

131. Phosphatidylglycerophosphate transport via ABC system (n-C12:0, periplasm)
   ATP [cytosol] + H2O [cytosol] + Phosphatidylglycerophosphate (didodecanoyl, n-C12:0) [cytosol] → ADP [cytosol] + H+ [cytosol] + Phosphate [cytosol] + Phosphatidylglycerophosphate (didodecanoyl, n-C12:0) [periplasm]
   Genes: WP_091016850.1 or WP_091017857.1 or WP_091018460.1

132. Phosphatidylglycerophosphate transport via ABC system (n-C14:0, periplasm)
   ATP [cytosol] + H2O [cytosol] + Phosphatidylglycerophosphate (ditetradecanoyl, n-C14:0) [cytosol] → ADP [cytosol] + H+ [cytosol] + Phosphate [cytosol] + Phosphatidylglycerophosphate (ditetradecanoyl, n-C14:0) [periplasm]
   Genes: WP_091016850.1 or WP_091018460.1

133. Phosphatidylglycerophosphate transport via ABC system (n-C14:1, periplasm)
   ATP [cytosol] + H2O [cytosol] + Phosphatidylglycerophosphate (ditetradec-7-enoyl, n-C14:1) [cytosol] → ADP [cytosol] + H+ [cytosol] + Phosphate [cytosol] + Phosphatidylglycerophosphate (ditetradec-7-enoyl, n-C14:1) [periplasm]
   Genes: WP_091016850.1 or WP_091018460.1

134. Phosphatidylglycerophosphate transport via ABC system (n-C16:0, periplasm)
   ATP [cytosol] + H2O [cytosol] + Phosphatidylglycerophosphate (dihexadecanoyl, n-C16:0) [cytosol] → ADP [cytosol] + H+ [cytosol] + Phosphate [cytosol] + Phosphatidylglycerophosphate (dihexadecanoyl, n-C16:0) [periplasm]
   Genes: WP_091016850.1 or WP_091017857.1 or WP_091018460.1

135. Phosphatidylglycerophosphate transport via ABC system (n-C16:1, periplasm)
   ATP [cytosol] + H2O [cytosol] + Phosphatidylglycerophosphate (dihexadec-9-enoyl, n-C16:1) [cytosol] → ADP [cytosol] + H+ [cytosol] + Phosphate [cytosol] + Phosphatidylglycerophosphate (dihexadec-9-enoyl, n-C16:1) [periplasm]
   Genes: WP_091016850.1 or WP_091017857.1 or WP_091018460.1

136. Phosphatidylglycerophosphate transport via ABC system (n-C18:0, periplasm)
   ATP [cytosol] + H2O [cytosol] + Phosphatidylglycerophosphate (dioctadecanoyl, n-C18:0) [cytosol] → ADP [cytosol] + H+ [cytosol] + Phosphate [cytosol] + Phosphatidylglycerophosphate (dioctadecanoyl, n-C18:0) [periplasm]
   Genes: WP_091016850.1 or WP_091017857.1 or WP_091018460.1

137. Phosphatidylglycerophosphate transport via ABC system (n-C18:1, periplasm)
   ATP [cytosol] + H2O [cytosol] + Phosphatidylglycerophosphate (dioctadec-11-enoyl, n-C18:1) [cytosol] → ADP [cytosol] + H+ [cytosol] + Phosphate [cytosol] + Phosphatidylglycerophosphate (dioctadec-11-enoyl, n-C18:1) [periplasm]
   Genes: WP_091016850.1 or WP_091017857.1 or WP_091018460.1

138. L-phenylalanine reversible transport via proton symport (periplasm)
   H+ [periplasm] + L-Phenylalanine [periplasm] ⇌ H+ [cytosol] + L-Phenylalanine [cytosol]
   Genes: WP_091010166.1 or WP_091011282.1

139. Phosphate transport in via three Na+ symporter (periplasm)
   3 Sodium [periplasm] + Phosphate [periplasm] → 3 Sodium [cytosol] + Phosphate [cytosol]
   Genes: WP_091009439.1

140. H+/Propionate symporter (periplasm)
   H+ [periplasm] + Propionate (n-C3:0) [periplasm] → H+ [cytosol] + Propionate (n-C3:0) [cytosol]
   Genes: WP_091019086.1

141. Na+/Propionate symporter (periplasm)
   Sodium [periplasm] + Propionate (n-C3:0) [periplasm] → Sodium [cytosol] + Propionate (n-C3:0) [cytosol]
   Genes: WP_091019086.1

142. 3-phenylpropionate transport via proton symport, reversible (periplasm)
   H+ [periplasm] + Phenylpropanoate [periplasm] ⇌ H+ [cytosol] + Phenylpropanoate [cytosol]
   Genes: WP_091007110.1

143. L-Prolinylglycine (Pro-Gly) transport via ABC system (periplasm)
   ATP [cytosol] + H2O [cytosol] + L-Prolinylglycine [periplasm] → ADP [cytosol] + H+ [cytosol] + Phosphate [cytosol] + L-Prolinylglycine [cytosol]
   Genes: WP_091017358.1 and WP_091017360.1 and WP_091017363.1 and WP_091017365.1 and WP_091017367.1

144. L-proline reversible transport via proton symport (periplasm)
   H+ [periplasm] + L-Proline [periplasm] ⇌ H+ [cytosol] + L-Proline [cytosol]
   Genes: WP_091014425.1

145. Putrescine transport via ABC system (periplasm), EC 3.6.3.31
   ATP [cytosol] + H2O [cytosol] + Putrescine [periplasm] → ADP [cytosol] + H+ [cytosol] + Phosphate [cytosol] + Putrescine [cytosol]
   Genes: WP_091006806.1 or (WP_091006804.1 and WP_091006808.1 and WP_091008124.1) or (WP_091007368.1 and WP_091007374.1 and WP_091007376.1 and WP_091007379.1) or (WP_091007374.1 and WP_091007376.1 and WP_091007379.1 and WP_091013570.1) or (WP_091007374.1 and WP_091007379.1 and WP_091013566.1 and WP_091013570.1) or (WP_091007376.1 and WP_091007379.1 and WP_091013570.1 and WP_091014743.1) or (WP_091007379.1 and WP_091013566.1 and WP_091013570.1 and WP_091014743.1) or (WP_091008939.1 and WP_091009458.1 and WP_091014808.1 and WP_091015822.1)

146. Putrescine transport in via proton symport
   H+ [periplasm] + Putrescine [periplasm] → H+ [cytosol] + Putrescine [cytosol]
   Genes: WP_091014456.1

147. Pyruvate transport via sodium symport
   Sodium [periplasm] + Pyruvate [periplasm] → Sodium [cytosol] + Pyruvate [cytosol]
   Genes: WP_091019086.1

148. D-ribose transport via ABC system (periplasm), EC 3.6.3.17
   ATP [cytosol] + H2O [cytosol] + D-Ribose [periplasm] → ADP [cytosol] + H+ [cytosol] + Phosphate [cytosol] + D-Ribose [cytosol]
   Genes: WP_091011173.1 or (WP_091019502.1 and WP_091019504.1 and WP_091019506.1)

149. Salmochelin S4 transport via ABC system periplasm
   ATP [cytosol] + H2O [cytosol] + Salmochelin-S4 [cytosol] → ADP [cytosol] + H+ [cytosol] + Phosphate [cytosol] + Salmochelin-S4 [periplasm]
   Genes: WP_091011329.1

150. Shikimate transport in via proton symport (periplasm)
   H+ [periplasm] + Shikimate [periplasm] → H+ [cytosol] + Shikimate [cytosol]
   Genes: WP_091007990.1 or WP_091017168.1

151. Sulfite transport via ABC system (periplasm)
   ATP [cytosol] + H2O [cytosol] + Sulfite [periplasm] → ADP [cytosol] + H+ [cytosol] + Phosphate [cytosol] + Sulfite [cytosol]
   Genes: WP_091016336.1 and WP_091016338.1 and WP_091016340.1 and WP_091016342.1

152. Succinate transport via proton symport (2 H) (periplasm)
   2 H+ [periplasm] + Succinate [periplasm] → 2 H+ [cytosol] + Succinate [cytosol]
   Genes: WP_091010878.1

153. Sulfoacetate transport via ABC system (periplasm)
   ATP [cytosol] + H2O [cytosol] + Sulfoacetate [periplasm] → ADP [cytosol] + H+ [cytosol] + Phosphate [cytosol] + Sulfoacetate [cytosol]
   Genes: (WP_091006720.1 and WP_091010229.1 and WP_091016307.1) or (WP_091006720.1 and WP_091010241.1 and WP_091016307.1) or (WP_091006724.1 and WP_091010231.1 and WP_091020489.1)

154. Taurine transport via ABC system (periplasm), EC 3.6.3.36
   ATP [cytosol] + H2O [cytosol] + Taurine [periplasm] → ADP [cytosol] + H+ [cytosol] + Phosphate [cytosol] + Taurine [cytosol]
   Genes: (WP_091006720.1 and WP_091008739.1 and WP_091016307.1) or (WP_091006724.1 and WP_091010231.1 and WP_091020489.1) or (WP_091009426.1 and WP_091009429.1 and WP_091009433.1)

155. L-tryptophan reversible transport via proton symport (periplasm)
   H+ [periplasm] + L-Tryptophan [periplasm] ⇌ H+ [cytosol] + L-Tryptophan [cytosol]
   Genes: WP_091011282.1

156. L-tyrosine reversible transport via proton symport (periplasm)
   H+ [periplasm] + L-Tyrosine [periplasm] ⇌ H+ [cytosol] + L-Tyrosine [cytosol]
   Genes: WP_091010166.1 or WP_091011282.1

157. UHBZ1t LPAREN pp RPAREN
   H+ [periplasm] + 4-Hydroxybenzoate [periplasm] ⇌ 4-Hydroxybenzoate [cytosol] + H+ [cytosol]
   Genes: WP_091010125.1

158. Uracil transport in via proton symport (periplasm)
   H+ [periplasm] + Uracil [periplasm] → H+ [cytosol] + Uracil [cytosol]
   Genes: WP_091009199.1

159. Urea transport via facilitate diffusion (periplasm)
   Urea [periplasm] ⇌ Urea [cytosol]

160. L-valine transport via ABC system (periplasm)
   ATP [cytosol] + H2O [cytosol] + L-Valine [periplasm] → ADP [cytosol] + H+ [cytosol] + Phosphate [cytosol] + L-Valine [cytosol]
   Genes: (WP_091006655.1 and WP_091011264.1 and WP_091011265.1 and WP_091014341.1 and WP_091017082.1) or (WP_091006655.1 and WP_091011265.1 and WP_091014341.1 and WP_091015162.1 and WP_091017025.1) or (WP_091006655.1 and WP_091011265.1 and WP_091014341.1 and WP_091017025.1 and WP_091017082.1) or (WP_091011264.1 and WP_091011265.1 and WP_091011267.1 and WP_091015148.1 and WP_091019530.1) or (WP_091011265.1 and WP_091014341.1 and WP_091015148.1 and WP_091015162.1 and WP_091017025.1) or (WP_091011265.1 and WP_091014341.1 and WP_091015148.1 and WP_091017025.1 and WP_091017082.1) or (WP_091011265.1 and WP_091017020.1 and WP_091017025.1 and WP_091017037.1 and WP_091017082.1) or (WP_091011266.1 and WP_091017028.1 and WP_091017032.1 and WP_091017035.1 and WP_091017572.1)

161. Vanillinproton symport transport
   H+ [periplasm] + Vanillin [periplasm] ⇌ H+ [cytosol] + Vanillin [cytosol]
   Genes: WP_091012086.1

162. D-xylose transport via ABC system (periplasm)
   ATP [cytosol] + H2O [cytosol] + D-Xylose [periplasm] → ADP [cytosol] + H+ [cytosol] + Phosphate [cytosol] + D-Xylose [cytosol]
   Genes: WP_091013205.1 and WP_091013210.1 and WP_091014729.1

163. D-xylose transport in via proton symport (periplasm)
   H+ [periplasm] + D-Xylose [periplasm] → H+ [cytosol] + D-Xylose [cytosol]
   Genes: WP_091012328.1

164. L-arabinose transport via ABC system (periplasm), EC 3.6.3.17
   ATP [cytosol] + H2O [cytosol] + L-Arabinose [periplasm] → ADP [cytosol] + L-Arabinose [cytosol] + H+ [cytosol] + Phosphate [cytosol]
   Genes: WP_091009807.1 and WP_091009809.1 and WP_091010891.1

165. L-arabinose transport via proton symport (periplasm)
   L-Arabinose [periplasm] + H+ [periplasm] ⇌ L-Arabinose [cytosol] + H+ [cytosol]
   Genes: WP_091008872.1

166. L-arabinose transport via proton antiport (periplasm)
   L-Arabinose [cytosol] + H+ [periplasm] → H+ [cytosol] + L-Arabinose [periplasm]
   Genes: WP_091010132.1 or WP_091011056.1

167. L-arginine transport via ABC system (periplasm), EC 3.6.3.21
   ATP [cytosol] + H2O [cytosol] + L-Arginine [periplasm] → ADP [cytosol] + L-Arginine [cytosol] + H+ [cytosol] + Phosphate [cytosol]
   Genes: (WP_091008737.1 and WP_091017730.1) or (WP_091018634.1 and WP_091018637.1 and WP_091018639.1) or (WP_091007845.1 and WP_091018637.1 and WP_091018899.1 and WP_091019174.1) or (WP_091012280.1 and WP_091017715.1 and WP_091017717.1 and WP_091018899.1)

168. L-arginine transport out via proton antiport (cytoplasm to periplasm)
   L-Arginine [cytosol] + H+ [periplasm] → H+ [cytosol] + L-Arginine [periplasm]
   Genes: WP_091019037.1

169. D-carnitine outward transport (H+ antiport)
   D-Carnitine [periplasm] + H+ [periplasm] ⇌ D-Carnitine [cytosol] + H+ [cytosol]
   Genes: WP_091014425.1

170. L-carnitine/D-carnitine antiporter (periplasm)
   D-Carnitine [cytosol] + L-Carnitine [periplasm] → L-Carnitine [cytosol] + D-Carnitine [periplasm]

171. L-cysteine uptake via ABC system (periplasm), EC 3.6.3.21
   ATP [cytosol] + H2O [cytosol] + L-Cysteine [periplasm] → ADP [cytosol] + L-Cysteine [cytosol] + H+ [cytosol] + Phosphate [cytosol]
   Genes: WP_091008737.1 and WP_091013377.1 and WP_091020436.1

172. L-cysteine export via facilitated transport
   L-Cysteine [cytosol] → L-Cysteine [periplasm]
   Genes: WP_091011042.1 or WP_091012263.1 or WP_091014441.1

173. D-arabinose transport via ABC system (periplasm)
   ATP [cytosol] + H2O [cytosol] + D Arabinose [periplasm] → ADP [cytosol] + H+ [cytosol] + Phosphate [cytosol] + D Arabinose [cytosol]
   Genes: WP_091009807.1 and WP_091009809.1 and WP_091010891.1

174. D-arabinose transport via proton antiport (periplasm)
   H+ [periplasm] + D Arabinose [cytosol] → H+ [cytosol] + D Arabinose [periplasm]
   Genes: WP_091011056.1 or WP_091013406.1

175. D-arabinose transport via proton symport (periplasm)
   H+ [periplasm] + D Arabinose [periplasm] → H+ [cytosol] + D Arabinose [cytosol]
   Genes: WP_091008872.1

176. Lactose transport via proton aniport (periplasm)
   Lactose [cytosol] + H+ [periplasm] → H+ [cytosol] + Lactose [periplasm]
   Genes: WP_091006708.1 or WP_091010132.1 or WP_091011056.1

177. Lactose transport via proton symport (periplasm)
   H+ [periplasm] + Lactose [periplasm] ⇌ H+ [cytosol] + Lactose [cytosol]

178. L-lysine transport via ABC system (periplasm), EC 3.6.3.21
   ATP [cytosol] + H2O [cytosol] + L-Lysine [periplasm] → ADP [cytosol] + H+ [cytosol] + L-Lysine [cytosol] + Phosphate [cytosol]
   Genes: (WP_091008737.1 and WP_091017730.1) or (WP_091018634.1 and WP_091018637.1 and WP_091018639.1) or (WP_091007845.1 and WP_091018637.1 and WP_091018899.1 and WP_091019174.1) or (WP_091012280.1 and WP_091017715.1 and WP_091017717.1 and WP_091018899.1) or (WP_091017713.1 and WP_091017715.1 and WP_091017717.1 and WP_091017719.1)

179. L-lysine transport out via proton antiport (cytoplasm to periplasm)
   L-Lysine [cytosol] + H+ [periplasm] → H+ [cytosol] + L-Lysine [periplasm]
   Genes: WP_091009719.1 or WP_091019037.1

180. Melibiose transport in via symport (periplasm)
   H+ [periplasm] + Melibiose [periplasm] → H+ [cytosol] + Melibiose [cytosol]
   Genes: WP_091010567.1

181. Melibiose transport in via antiport (periplasm)
   Melibiose [cytosol] + H+ [periplasm] → H+ [cytosol] + Melibiose [periplasm]
   Genes: WP_091010132.1 or WP_091011056.1

182. Spermidine transport via ABC system (periplasm), EC 3.6.3.31
   ATP [cytosol] + H2O [cytosol] + Spermidine [periplasm] → ADP [cytosol] + H+ [cytosol] + Phosphate [cytosol] + Spermidine [cytosol]
   Genes: (WP_091006804.1 and WP_091006808.1 and WP_091008124.1) or (WP_091008939.1 and WP_091009458.1 and WP_091014808.1 and WP_091015822.1)

183. Spermidine transport out via proton antiport (periplasm)
   Spermidine [cytosol] + H+ [periplasm] → H+ [cytosol] + Spermidine [periplasm]
   Genes: WP_091016291.1

184. L-threonine transport via ABC system (periplasm)
   ATP [cytosol] + H2O [cytosol] + L-Threonine [periplasm] → ADP [cytosol] + H+ [cytosol] + Phosphate [cytosol] + L-Threonine [cytosol]
   Genes: (WP_091006655.1 and WP_091011264.1 and WP_091011265.1 and WP_091014341.1 and WP_091017082.1) or (WP_091006655.1 and WP_091011265.1 and WP_091014341.1 and WP_091015162.1 and WP_091017025.1) or (WP_091006655.1 and WP_091011265.1 and WP_091014341.1 and WP_091017025.1 and WP_091017082.1) or (WP_091011264.1 and WP_091011265.1 and WP_091011267.1 and WP_091015148.1 and WP_091019530.1) or (WP_091011265.1 and WP_091014341.1 and WP_091015148.1 and WP_091015162.1 and WP_091017025.1) or (WP_091011265.1 and WP_091014341.1 and WP_091015148.1 and WP_091017025.1 and WP_091017082.1) or (WP_091011265.1 and WP_091017020.1 and WP_091017025.1 and WP_091017037.1 and WP_091017082.1)

185. L-threonine efflux transport via proton antiport (periplasm)
   L-Threonine [cytosol] + H+ [periplasm] → H+ [cytosol] + L-Threonine [periplasm]
   Genes: WP_091019044.1 or WP_091019497.1